Organism: Lentzea alba. Proteins placed by automatic annotation (unreviewed entries).

Sub-pathway: 5-aminolevulinate from L-glutamyl-tRNA(Glu)
Step 1 of 2: glutamyl-tRNA reductase (EC 1.2.1.70). Genes: hemA (G7043_07685, A0A7C9RNE2)
  (S)-4-amino-5-oxopentanoate + tRNA(Glu) + NADP(+) = L-glutamyl-tRNA(Glu) + NADPH + H(+) [RHEA:12344]
Step 2 of 2: glutamate-1-semialdehyde 2,1-aminomutase (EC 5.4.3.8). Genes: hemL (G7043_07635, A0A7C9VTH7)
  (S)-4-amino-5-oxopentanoate = 5-aminolevulinate [RHEA:14265]

Sub-pathway: coproporphyrinogen-III from 5-aminolevulinate
Step 1 of 4: porphobilinogen synthase (EC 4.2.1.24). Genes: hemB (G7043_07670, A0A7C9RMN6)
  2 5-aminolevulinate = porphobilinogen + 2 H2O + H(+) [RHEA:24064]
Step 4 of 4: uroporphyrinogen decarboxylase (EC 4.1.1.37). Genes: hemE (G7043_47045, A0A7C9RZ15)
  uroporphyrinogen III + 4 H(+) = coproporphyrinogen III + 4 CO2 [RHEA:19865]

Pathway: protoporphyrin-IX biosynthesis (porphyrin-containing compound metabolism) in Lentzea alba.
